One subsystem of ecHepG2_batch (ecModels, ecHepG2), a genome-scale metabolic model of Homo sapiens: 285 reactions and 4 genes (part 2 of 2).

reaction | equation | compartment | EC | gene rule | PMID
(arm) | CoA + hexacosanoylcarnitine → pmet_HMR_2915 | cytosol | - | CPT1A or CPT1B | -
(No1) | 0.0057438 prot_P50416 [extracellular] + pmet_HMR_2915 [cytosol] → hexacosanoyl-CoA [cytosol] + L-carnitine [cytosol] | several | - | CPT1A | -
(reversible) (arm) | hexacosanoyl-CoA + L-carnitine → pmet_HMR_2915_REV | cytosol | - | CPT1A or CPT1B | -
(reversible) (No1) | 0.0057438 prot_P50416 [extracellular] + pmet_HMR_2915_REV [cytosol] → CoA [cytosol] + hexacosanoylcarnitine [cytosol] | several | - | CPT1A | -
(reversible) (No2) | 0.0057438 prot_Q92523 [extracellular] + pmet_HMR_2915_REV [cytosol] → CoA [cytosol] + hexacosanoylcarnitine [cytosol] | several | - | CPT1B | -
HMR_2919 | hexacosenoylcarnitine [endoplasmic reticulum] + L-carnitine [cytosol] → hexacosenoylcarnitine [cytosol] + L-carnitine [endoplasmic reticulum] | several | - | SLC22A5 | -
(reversible) | hexacosenoylcarnitine [cytosol] + L-carnitine [endoplasmic reticulum] → hexacosenoylcarnitine [endoplasmic reticulum] + L-carnitine [cytosol] | several | - | SLC22A5 | -
(No1) | CoA [endoplasmic reticulum] + hexacosenoylcarnitine [endoplasmic reticulum] + 7.215e-06 prot_P43155 [extracellular] → hexacosenoyl-CoA [endoplasmic reticulum] + L-carnitine [endoplasmic reticulum] | several | - | CRAT | -
(reversible) (No1) | hexacosenoyl-CoA [endoplasmic reticulum] + L-carnitine [endoplasmic reticulum] + 7.215e-06 prot_P43155 [extracellular] → CoA [endoplasmic reticulum] + hexacosenoylcarnitine [endoplasmic reticulum] | several | - | CRAT | -
(No1) | (9E)-tetradecenoyl-CoA [endoplasmic reticulum] + L-carnitine [endoplasmic reticulum] + 7.215e-06 prot_P43155 [extracellular] → CoA [endoplasmic reticulum] + tetradecenoylcarnitine(5) [endoplasmic reticulum] | several | - | CRAT | -
(reversible) (No1) | CoA [endoplasmic reticulum] + tetradecenoylcarnitine(5) [endoplasmic reticulum] + 7.215e-06 prot_P43155 [extracellular] → (9E)-tetradecenoyl-CoA [endoplasmic reticulum] + L-carnitine [endoplasmic reticulum] | several | - | CRAT | -
(No1) | (7Z)-tetradecenoyl-CoA [endoplasmic reticulum] + L-carnitine [endoplasmic reticulum] + 7.215e-06 prot_P43155 [extracellular] → CoA [endoplasmic reticulum] + tetradecenoylcarnitine(7) [endoplasmic reticulum] | several | - | CRAT | -
(reversible) (No1) | CoA [endoplasmic reticulum] + tetradecenoylcarnitine(7) [endoplasmic reticulum] + 7.215e-06 prot_P43155 [extracellular] → (7Z)-tetradecenoyl-CoA [endoplasmic reticulum] + L-carnitine [endoplasmic reticulum] | several | - | CRAT | -
(No1) | 5-tetradecenoyl-CoA [endoplasmic reticulum] + L-carnitine [endoplasmic reticulum] + 7.215e-06 prot_P43155 [extracellular] → CoA [endoplasmic reticulum] + tetradecenoylcarnitine(9) [endoplasmic reticulum] | several | - | CRAT | -
(reversible) (No1) | CoA [endoplasmic reticulum] + tetradecenoylcarnitine(9) [endoplasmic reticulum] + 7.215e-06 prot_P43155 [extracellular] → 5-tetradecenoyl-CoA [endoplasmic reticulum] + L-carnitine [endoplasmic reticulum] | several | - | CRAT | -
(No1) | (13Z)-octadecenoyl-CoA [endoplasmic reticulum] + L-carnitine [endoplasmic reticulum] + 7.215e-06 prot_P43155 [extracellular] → CoA [endoplasmic reticulum] + octadecenoylcarnitine(5) [endoplasmic reticulum] | several | - | CRAT | -
(reversible) (No1) | CoA [endoplasmic reticulum] + octadecenoylcarnitine(5) [endoplasmic reticulum] + 7.215e-06 prot_P43155 [extracellular] → (13Z)-octadecenoyl-CoA [endoplasmic reticulum] + L-carnitine [endoplasmic reticulum] | several | - | CRAT | -
(No1) | (7Z)-octadecenoyl-CoA [endoplasmic reticulum] + L-carnitine [endoplasmic reticulum] + 7.215e-06 prot_P43155 [extracellular] → CoA [endoplasmic reticulum] + octadecenoylcarnitine(11) [endoplasmic reticulum] | several | - | CRAT | -
(reversible) (No1) | CoA [endoplasmic reticulum] + octadecenoylcarnitine(11) [endoplasmic reticulum] + 7.215e-06 prot_P43155 [extracellular] → (7Z)-octadecenoyl-CoA [endoplasmic reticulum] + L-carnitine [endoplasmic reticulum] | several | - | CRAT | -
(No1) | 9-eicosenoyl-CoA [endoplasmic reticulum] + L-carnitine [endoplasmic reticulum] + 7.215e-06 prot_P43155 [extracellular] → CoA [endoplasmic reticulum] + eicosenoylcarnitine(11) [endoplasmic reticulum] | several | - | CRAT | -
(reversible) (No1) | CoA [endoplasmic reticulum] + eicosenoylcarnitine(11) [endoplasmic reticulum] + 7.215e-06 prot_P43155 [extracellular] → 9-eicosenoyl-CoA [endoplasmic reticulum] + L-carnitine [endoplasmic reticulum] | several | - | CRAT | -
(No1) | (13Z)-eicosenoyl-CoA [endoplasmic reticulum] + L-carnitine [endoplasmic reticulum] + 7.215e-06 prot_P43155 [extracellular] → CoA [endoplasmic reticulum] + eicosenoylcarnitine(7) [endoplasmic reticulum] | several | - | CRAT | -
(reversible) (No1) | CoA [endoplasmic reticulum] + eicosenoylcarnitine(7) [endoplasmic reticulum] + 7.215e-06 prot_P43155 [extracellular] → (13Z)-eicosenoyl-CoA [endoplasmic reticulum] + L-carnitine [endoplasmic reticulum] | several | - | CRAT | -
(No1) | (8Z,11Z)-eicosadienoyl-CoA [endoplasmic reticulum] + L-carnitine [endoplasmic reticulum] + 7.215e-06 prot_P43155 [extracellular] → (8Z,11Z)-eicosadienoylcarnitine [endoplasmic reticulum] + CoA [endoplasmic reticulum] | several | - | CRAT | -
(reversible) (No1) | (8Z,11Z)-eicosadienoylcarnitine [endoplasmic reticulum] + CoA [endoplasmic reticulum] + 7.215e-06 prot_P43155 [extracellular] → (8Z,11Z)-eicosadienoyl-CoA [endoplasmic reticulum] + L-carnitine [endoplasmic reticulum] | several | - | CRAT | -
(No1) | (5Z,8Z,11Z)-eicosatrienoyl-CoA [endoplasmic reticulum] + L-carnitine [endoplasmic reticulum] + 7.215e-06 prot_P43155 [extracellular] → (5Z,8Z,11Z)-eicosatrienoylcarnitine [endoplasmic reticulum] + CoA [endoplasmic reticulum] | several | - | CRAT | -
(reversible) (No1) | (5Z,8Z,11Z)-eicosatrienoylcarnitine [endoplasmic reticulum] + CoA [endoplasmic reticulum] + 7.215e-06 prot_P43155 [extracellular] → (5Z,8Z,11Z)-eicosatrienoyl-CoA [endoplasmic reticulum] + L-carnitine [endoplasmic reticulum] | several | - | CRAT | -
(No1) | (13Z)-docosenoyl-CoA [endoplasmic reticulum] + L-carnitine [endoplasmic reticulum] + 7.215e-06 prot_P43155 [extracellular] → CoA [endoplasmic reticulum] + docosenoylcarnitine [endoplasmic reticulum] | several | - | CRAT | -
(reversible) (No1) | CoA [endoplasmic reticulum] + docosenoylcarnitine [endoplasmic reticulum] + 7.215e-06 prot_P43155 [extracellular] → (13Z)-docosenoyl-CoA [endoplasmic reticulum] + L-carnitine [endoplasmic reticulum] | several | - | CRAT | -
(No1) | (11Z)-docosenoyl-CoA [endoplasmic reticulum] + L-carnitine [endoplasmic reticulum] + 7.215e-06 prot_P43155 [extracellular] → CoA [endoplasmic reticulum] + docosenoylcarnitine(11) [endoplasmic reticulum] | several | - | CRAT | -
(reversible) (No1) | CoA [endoplasmic reticulum] + docosenoylcarnitine(11) [endoplasmic reticulum] + 7.215e-06 prot_P43155 [extracellular] → (11Z)-docosenoyl-CoA [endoplasmic reticulum] + L-carnitine [endoplasmic reticulum] | several | - | CRAT | -
(No1) | (6Z,9Z,12Z,15Z)-octadecatetraenoyl-CoA [endoplasmic reticulum] + L-carnitine [endoplasmic reticulum] + 7.215e-06 prot_P43155 [extracellular] → (6Z,9Z,12Z,15Z)-octadecatetraenoylcarnitine [endoplasmic reticulum] + CoA [endoplasmic reticulum] | several | - | CRAT | -
(reversible) (No1) | (6Z,9Z,12Z,15Z)-octadecatetraenoylcarnitine [endoplasmic reticulum] + CoA [endoplasmic reticulum] + 7.215e-06 prot_P43155 [extracellular] → (6Z,9Z,12Z,15Z)-octadecatetraenoyl-CoA [endoplasmic reticulum] + L-carnitine [endoplasmic reticulum] | several | - | CRAT | -
(No1) | (8Z,11Z,14Z,17Z)-eicosatetraenoyl-CoA [endoplasmic reticulum] + L-carnitine [endoplasmic reticulum] + 7.215e-06 prot_P43155 [extracellular] → (8Z,11Z,14Z,17Z)-eicosatetraenoylcarnitine [endoplasmic reticulum] + CoA [endoplasmic reticulum] | several | - | CRAT | -
(reversible) (No1) | (8Z,11Z,14Z,17Z)-eicosatetraenoylcarnitine [endoplasmic reticulum] + CoA [endoplasmic reticulum] + 7.215e-06 prot_P43155 [extracellular] → (8Z,11Z,14Z,17Z)-eicosatetraenoyl-CoA [endoplasmic reticulum] + L-carnitine [endoplasmic reticulum] | several | - | CRAT | -
(No1) | (5Z,8Z,11Z,14Z,17Z)-eicosapentaenoyl-CoA [endoplasmic reticulum] + L-carnitine [endoplasmic reticulum] + 7.215e-06 prot_P43155 [extracellular] → (5Z,8Z,11Z,14Z,17Z)-eicosapentaenoylcarnitine [endoplasmic reticulum] + CoA [endoplasmic reticulum] | several | - | CRAT | -
(reversible) (No1) | (5Z,8Z,11Z,14Z,17Z)-eicosapentaenoylcarnitine [endoplasmic reticulum] + CoA [endoplasmic reticulum] + 7.215e-06 prot_P43155 [extracellular] → (5Z,8Z,11Z,14Z,17Z)-eicosapentaenoyl-CoA [endoplasmic reticulum] + L-carnitine [endoplasmic reticulum] | several | - | CRAT | -
(No1) | (7Z,10Z,13Z,16Z,19Z)-docosapentaenoyl-CoA [endoplasmic reticulum] + L-carnitine [endoplasmic reticulum] + 7.215e-06 prot_P43155 [extracellular] → (7Z,10Z,13Z,16Z,19Z)-docosapentaenoylcarnitine [endoplasmic reticulum] + CoA [endoplasmic reticulum] | several | - | CRAT | -
(reversible) (No1) | (7Z,10Z,13Z,16Z,19Z)-docosapentaenoylcarnitine [endoplasmic reticulum] + CoA [endoplasmic reticulum] + 7.215e-06 prot_P43155 [extracellular] → (7Z,10Z,13Z,16Z,19Z)-docosapentaenoyl-CoA [endoplasmic reticulum] + L-carnitine [endoplasmic reticulum] | several | - | CRAT | -
(No1) | (4Z,7Z,10Z,13Z,16Z,19Z)-docosahexaenoyl-CoA [endoplasmic reticulum] + L-carnitine [endoplasmic reticulum] + 7.215e-06 prot_P43155 [extracellular] → CoA [endoplasmic reticulum] + docosahexaenoylcarnitine [endoplasmic reticulum] | several | - | CRAT | -
(reversible) (No1) | CoA [endoplasmic reticulum] + docosahexaenoylcarnitine [endoplasmic reticulum] + 7.215e-06 prot_P43155 [extracellular] → (4Z,7Z,10Z,13Z,16Z,19Z)-docosahexaenoyl-CoA [endoplasmic reticulum] + L-carnitine [endoplasmic reticulum] | several | - | CRAT | -
(No1) | (11Z,14Z,17Z)-eicosatrienoyl-CoA [endoplasmic reticulum] + L-carnitine [endoplasmic reticulum] + 7.215e-06 prot_P43155 [extracellular] → (11Z,14Z,17Z)-eicosatrienoylcarnitine [endoplasmic reticulum] + CoA [endoplasmic reticulum] | several | - | CRAT | -
(reversible) (No1) | (11Z,14Z,17Z)-eicosatrienoylcarnitine [endoplasmic reticulum] + CoA [endoplasmic reticulum] + 7.215e-06 prot_P43155 [extracellular] → (11Z,14Z,17Z)-eicosatrienoyl-CoA [endoplasmic reticulum] + L-carnitine [endoplasmic reticulum] | several | - | CRAT | -
(No1) | 13,16,19-docosatrienoyl-CoA [endoplasmic reticulum] + L-carnitine [endoplasmic reticulum] + 7.215e-06 prot_P43155 [extracellular] → 13,16,19-docosatrienoylcarnitine [endoplasmic reticulum] + CoA [endoplasmic reticulum] | several | - | CRAT | -
(reversible) (No1) | 13,16,19-docosatrienoylcarnitine [endoplasmic reticulum] + CoA [endoplasmic reticulum] + 7.215e-06 prot_P43155 [extracellular] → 13,16,19-docosatrienoyl-CoA [endoplasmic reticulum] + L-carnitine [endoplasmic reticulum] | several | - | CRAT | -
(No1) | 10,13,16,19-docosatetraenoyl-CoA [endoplasmic reticulum] + L-carnitine [endoplasmic reticulum] + 7.215e-06 prot_P43155 [extracellular] → 10,13,16,19-docosatetraenoylcarnitine [endoplasmic reticulum] + CoA [endoplasmic reticulum] | several | - | CRAT | -
(reversible) (No1) | 10,13,16,19-docosatetraenoylcarnitine [endoplasmic reticulum] + CoA [endoplasmic reticulum] + 7.215e-06 prot_P43155 [extracellular] → 10,13,16,19-docosatetraenoyl-CoA [endoplasmic reticulum] + L-carnitine [endoplasmic reticulum] | several | - | CRAT | -
(No1) | 12,15,18,21-tetracosatetraenoyl-CoA [endoplasmic reticulum] + L-carnitine [endoplasmic reticulum] + 7.215e-06 prot_P43155 [extracellular] → 12,15,18,21-tetracosatetraenoylcarnitine [endoplasmic reticulum] + CoA [endoplasmic reticulum] | several | - | CRAT | -
(reversible) (No1) | 12,15,18,21-tetracosatetraenoylcarnitine [endoplasmic reticulum] + CoA [endoplasmic reticulum] + 7.215e-06 prot_P43155 [extracellular] → 12,15,18,21-tetracosatetraenoyl-CoA [endoplasmic reticulum] + L-carnitine [endoplasmic reticulum] | several | - | CRAT | -
(No1) | (7Z,10Z,13Z,16Z)-docosatetraenoyl-CoA [endoplasmic reticulum] + L-carnitine [endoplasmic reticulum] + 7.215e-06 prot_P43155 [extracellular] → CoA [endoplasmic reticulum] + ocosatetraenoylcarnitine [endoplasmic reticulum] | several | - | CRAT | -
(reversible) (No1) | CoA [endoplasmic reticulum] + ocosatetraenoylcarnitine [endoplasmic reticulum] + 7.215e-06 prot_P43155 [extracellular] → (7Z,10Z,13Z,16Z)-docosatetraenoyl-CoA [endoplasmic reticulum] + L-carnitine [endoplasmic reticulum] | several | - | CRAT | -
(No1) | (4Z,7Z,10Z,13Z,16Z)-docosapentaenoyl-CoA [endoplasmic reticulum] + L-carnitine [endoplasmic reticulum] + 7.215e-06 prot_P43155 [extracellular] → (4Z,7Z,10Z,13Z,16Z)-docosapentaenoylcarnitine [endoplasmic reticulum] + CoA [endoplasmic reticulum] | several | - | CRAT | -
(reversible) (No1) | (4Z,7Z,10Z,13Z,16Z)-docosapentaenoylcarnitine [endoplasmic reticulum] + CoA [endoplasmic reticulum] + 7.215e-06 prot_P43155 [extracellular] → (4Z,7Z,10Z,13Z,16Z)-docosapentaenoyl-CoA [endoplasmic reticulum] + L-carnitine [endoplasmic reticulum] | several | - | CRAT | -
(No1) | (11Z,14Z)-eicosadienoyl-CoA [endoplasmic reticulum] + L-carnitine [endoplasmic reticulum] + 7.215e-06 prot_P43155 [extracellular] → CoA [endoplasmic reticulum] + eicosadienoylcarnitine [endoplasmic reticulum] | several | - | CRAT | -
(reversible) (No1) | CoA [endoplasmic reticulum] + eicosadienoylcarnitine [endoplasmic reticulum] + 7.215e-06 prot_P43155 [extracellular] → (11Z,14Z)-eicosadienoyl-CoA [endoplasmic reticulum] + L-carnitine [endoplasmic reticulum] | several | - | CRAT | -
(No1) | (13Z,16Z)-docosadienoyl-CoA [endoplasmic reticulum] + L-carnitine [endoplasmic reticulum] + 7.215e-06 prot_P43155 [extracellular] → (13Z,16Z)-docosadienoylcarnitine [endoplasmic reticulum] + CoA [endoplasmic reticulum] | several | - | CRAT | -
(reversible) (No1) | (13Z,16Z)-docosadienoylcarnitine [endoplasmic reticulum] + CoA [endoplasmic reticulum] + 7.215e-06 prot_P43155 [extracellular] → (13Z,16Z)-docosadienoyl-CoA [endoplasmic reticulum] + L-carnitine [endoplasmic reticulum] | several | - | CRAT | -
(No1) | 10,13,16-docosatrienoyl-CoA [endoplasmic reticulum] + L-carnitine [endoplasmic reticulum] + 7.215e-06 prot_P43155 [extracellular] → 10,13,16-docosatrienoylcarnitine [endoplasmic reticulum] + CoA [endoplasmic reticulum] | several | - | CRAT | -
(reversible) (No1) | 10,13,16-docosatrienoylcarnitine [endoplasmic reticulum] + CoA [endoplasmic reticulum] + 7.215e-06 prot_P43155 [extracellular] → 10,13,16-docosatrienoyl-CoA [endoplasmic reticulum] + L-carnitine [endoplasmic reticulum] | several | - | CRAT | -
(No1) | (15Z)-tetracosenoyl-CoA [endoplasmic reticulum] + L-carnitine [endoplasmic reticulum] + 7.215e-06 prot_P43155 [extracellular] → (15Z)-tetracosenoylcarnitine [endoplasmic reticulum] + CoA [endoplasmic reticulum] | several | - | CRAT | -
(reversible) (No1) | (15Z)-tetracosenoylcarnitine [endoplasmic reticulum] + CoA [endoplasmic reticulum] + 7.215e-06 prot_P43155 [extracellular] → (15Z)-tetracosenoyl-CoA [endoplasmic reticulum] + L-carnitine [endoplasmic reticulum] | several | - | CRAT | -
(No1) | (9Z,12Z,15Z,18Z,21Z)-tetracosapentaenoyl-CoA [endoplasmic reticulum] + L-carnitine [endoplasmic reticulum] + 7.215e-06 prot_P43155 [extracellular] → (9Z,12Z,15Z,18Z,21Z)-tetracosapentaenoylcarnitine [endoplasmic reticulum] + CoA [endoplasmic reticulum] | several | - | CRAT | -
(reversible) (No1) | (9Z,12Z,15Z,18Z,21Z)-tetracosapentaenoylcarnitine [endoplasmic reticulum] + CoA [endoplasmic reticulum] + 7.215e-06 prot_P43155 [extracellular] → (9Z,12Z,15Z,18Z,21Z)-tetracosapentaenoyl-CoA [endoplasmic reticulum] + L-carnitine [endoplasmic reticulum] | several | - | CRAT | -
(No1) | (9Z,12Z,15Z,18Z)-tetracosatetraenoyl-CoA [endoplasmic reticulum] + L-carnitine [endoplasmic reticulum] + 7.215e-06 prot_P43155 [extracellular] → (9Z,12Z,15Z,18Z)-tetracosatetraenoylcarnitine [endoplasmic reticulum] + CoA [endoplasmic reticulum] | several | - | CRAT | -
(reversible) (No1) | (9Z,12Z,15Z,18Z)-tetracosatetraenoylcarnitine [endoplasmic reticulum] + CoA [endoplasmic reticulum] + 7.215e-06 prot_P43155 [extracellular] → (9Z,12Z,15Z,18Z)-tetracosatetraenoyl-CoA [endoplasmic reticulum] + L-carnitine [endoplasmic reticulum] | several | - | CRAT | -
(No1) | (6Z,9Z,12Z,15Z,18Z)-tetracosapentaenoyl-CoA [endoplasmic reticulum] + L-carnitine [endoplasmic reticulum] + 7.215e-06 prot_P43155 [extracellular] → (6Z,9Z,12Z,15Z,18Z)-tetracosapentaenoylcarnitine [endoplasmic reticulum] + CoA [endoplasmic reticulum] | several | - | CRAT | -
(reversible) (No1) | (6Z,9Z,12Z,15Z,18Z)-tetracosapentaenoylcarnitine [endoplasmic reticulum] + CoA [endoplasmic reticulum] + 7.215e-06 prot_P43155 [extracellular] → (6Z,9Z,12Z,15Z,18Z)-tetracosapentaenoyl-CoA [endoplasmic reticulum] + L-carnitine [endoplasmic reticulum] | several | - | CRAT | -
(No1) | (6Z,9Z,12Z,15Z,18Z,21Z)-tetracosahexaenoyl-CoA [endoplasmic reticulum] + L-carnitine [endoplasmic reticulum] + 7.215e-06 prot_P43155 [extracellular] → (6Z,9Z,12Z,15Z,18Z,21Z)-tetracosahexaenoylcarnitine [endoplasmic reticulum] + CoA [endoplasmic reticulum] | several | - | CRAT | -
(reversible) (No1) | (6Z,9Z,12Z,15Z,18Z,21Z)-tetracosahexaenoylcarnitine [endoplasmic reticulum] + CoA [endoplasmic reticulum] + 7.215e-06 prot_P43155 [extracellular] → (6Z,9Z,12Z,15Z,18Z,21Z)-tetracosahexaenoyl-CoA [endoplasmic reticulum] + L-carnitine [endoplasmic reticulum] | several | - | CRAT | -
(reversible) (No1) | L-carnitine [endoplasmic reticulum] + tridecanoyl-CoA [endoplasmic reticulum] + 7.215e-06 prot_P43155 [extracellular] → CoA [endoplasmic reticulum] + tridecanoylcarnitine [endoplasmic reticulum] | several | - | CRAT | -
(No1) | CoA [endoplasmic reticulum] + tridecanoylcarnitine [endoplasmic reticulum] + 7.215e-06 prot_P43155 [extracellular] → L-carnitine [endoplasmic reticulum] + tridecanoyl-CoA [endoplasmic reticulum] | several | - | CRAT | -
(reversible) (No1) | L-carnitine [endoplasmic reticulum] + myristoyl-CoA [endoplasmic reticulum] + 7.215e-06 prot_P43155 [extracellular] → CoA [endoplasmic reticulum] + tetradecanoylcarnitine [endoplasmic reticulum] | several | - | CRAT | -
(No1) | CoA [endoplasmic reticulum] + tetradecanoylcarnitine [endoplasmic reticulum] + 7.215e-06 prot_P43155 [extracellular] → L-carnitine [endoplasmic reticulum] + myristoyl-CoA [endoplasmic reticulum] | several | - | CRAT | -
(reversible) (No1) | L-carnitine [endoplasmic reticulum] + pentadecanoyl-CoA [endoplasmic reticulum] + 7.215e-06 prot_P43155 [extracellular] → CoA [endoplasmic reticulum] + pentadecanoylcarnitine [endoplasmic reticulum] | several | - | CRAT | -
(No1) | CoA [endoplasmic reticulum] + pentadecanoylcarnitine [endoplasmic reticulum] + 7.215e-06 prot_P43155 [extracellular] → L-carnitine [endoplasmic reticulum] + pentadecanoyl-CoA [endoplasmic reticulum] | several | - | CRAT | -
(reversible) (No1) | L-carnitine [endoplasmic reticulum] + palmitoyl-CoA [endoplasmic reticulum] + 7.215e-06 prot_P43155 [extracellular] → CoA [endoplasmic reticulum] + L-palmitoylcarnitine [endoplasmic reticulum] | several | - | CRAT | -
(No1) | CoA [endoplasmic reticulum] + L-palmitoylcarnitine [endoplasmic reticulum] + 7.215e-06 prot_P43155 [extracellular] → L-carnitine [endoplasmic reticulum] + palmitoyl-CoA [endoplasmic reticulum] | several | - | CRAT | -
(reversible) (No1) | L-carnitine [endoplasmic reticulum] + palmitoleoyl-CoA [endoplasmic reticulum] + 7.215e-06 prot_P43155 [extracellular] → CoA [endoplasmic reticulum] + palmitoleoyl-carnitine [endoplasmic reticulum] | several | - | CRAT | -
(No1) | CoA [endoplasmic reticulum] + palmitoleoyl-carnitine [endoplasmic reticulum] + 7.215e-06 prot_P43155 [extracellular] → L-carnitine [endoplasmic reticulum] + palmitoleoyl-CoA [endoplasmic reticulum] | several | - | CRAT | -
(reversible) (No1) | L-carnitine [endoplasmic reticulum] + stearoyl-CoA [endoplasmic reticulum] + 7.215e-06 prot_P43155 [extracellular] → CoA [endoplasmic reticulum] + stearoylcarnitine [endoplasmic reticulum] | several | - | CRAT | -
(No1) | CoA [endoplasmic reticulum] + stearoylcarnitine [endoplasmic reticulum] + 7.215e-06 prot_P43155 [extracellular] → L-carnitine [endoplasmic reticulum] + stearoyl-CoA [endoplasmic reticulum] | several | - | CRAT | -
(reversible) (No1) | cis-vaccenoyl-CoA [endoplasmic reticulum] + L-carnitine [endoplasmic reticulum] + 7.215e-06 prot_P43155 [extracellular] → CoA [endoplasmic reticulum] + octadecenoylcarnitine(7) [endoplasmic reticulum] | several | - | CRAT | -
(No1) | CoA [endoplasmic reticulum] + octadecenoylcarnitine(7) [endoplasmic reticulum] + 7.215e-06 prot_P43155 [extracellular] → cis-vaccenoyl-CoA [endoplasmic reticulum] + L-carnitine [endoplasmic reticulum] | several | - | CRAT | -
(reversible) (No1) | L-carnitine [endoplasmic reticulum] + oleoyl-CoA [endoplasmic reticulum] + 7.215e-06 prot_P43155 [extracellular] → CoA [endoplasmic reticulum] + L-oleoylcarnitine [endoplasmic reticulum] | several | - | CRAT | -
(No1) | CoA [endoplasmic reticulum] + L-oleoylcarnitine [endoplasmic reticulum] + 7.215e-06 prot_P43155 [extracellular] → L-carnitine [endoplasmic reticulum] + oleoyl-CoA [endoplasmic reticulum] | several | - | CRAT | -
(reversible) (No1) | L-carnitine [endoplasmic reticulum] + nonadecanoyl-CoA [endoplasmic reticulum] + 7.215e-06 prot_P43155 [extracellular] → CoA [endoplasmic reticulum] + nonadecanoylcarnitine [endoplasmic reticulum] | several | - | CRAT | -
(No1) | CoA [endoplasmic reticulum] + nonadecanoylcarnitine [endoplasmic reticulum] + 7.215e-06 prot_P43155 [extracellular] → L-carnitine [endoplasmic reticulum] + nonadecanoyl-CoA [endoplasmic reticulum] | several | - | CRAT | -
(reversible) (No1) | heneicosanoyl-CoA [endoplasmic reticulum] + L-carnitine [endoplasmic reticulum] + 7.215e-06 prot_P43155 [extracellular] → CoA [endoplasmic reticulum] + heneicosanoylcarnitine [endoplasmic reticulum] | several | - | CRAT | -
(No1) | CoA [endoplasmic reticulum] + heneicosanoylcarnitine [endoplasmic reticulum] + 7.215e-06 prot_P43155 [extracellular] → heneicosanoyl-CoA [endoplasmic reticulum] + L-carnitine [endoplasmic reticulum] | several | - | CRAT | -
(reversible) (No1) | docosanoyl-CoA [endoplasmic reticulum] + L-carnitine [endoplasmic reticulum] + 7.215e-06 prot_P43155 [extracellular] → CoA [endoplasmic reticulum] + docosanoylcarnitine [endoplasmic reticulum] | several | - | CRAT | -
(No1) | CoA [endoplasmic reticulum] + docosanoylcarnitine [endoplasmic reticulum] + 7.215e-06 prot_P43155 [extracellular] → docosanoyl-CoA [endoplasmic reticulum] + L-carnitine [endoplasmic reticulum] | several | - | CRAT | -
(reversible) (No1) | L-carnitine [endoplasmic reticulum] + linolenoyl-CoA [endoplasmic reticulum] + 7.215e-06 prot_P43155 [extracellular] → CoA [endoplasmic reticulum] + octadecatrienoylcarnitine [endoplasmic reticulum] | several | - | CRAT | -
(No1) | CoA [endoplasmic reticulum] + octadecatrienoylcarnitine [endoplasmic reticulum] + 7.215e-06 prot_P43155 [extracellular] → L-carnitine [endoplasmic reticulum] + linolenoyl-CoA [endoplasmic reticulum] | several | - | CRAT | -
(reversible) (No1) | L-carnitine [endoplasmic reticulum] + linoleoyl-CoA [endoplasmic reticulum] + 7.215e-06 prot_P43155 [extracellular] → CoA [endoplasmic reticulum] + linoleic-carnitine [endoplasmic reticulum] | several | - | CRAT | -
(No1) | CoA [endoplasmic reticulum] + linoleic-carnitine [endoplasmic reticulum] + 7.215e-06 prot_P43155 [extracellular] → L-carnitine [endoplasmic reticulum] + linoleoyl-CoA [endoplasmic reticulum] | several | - | CRAT | -
(reversible) (No1) | gamma-linolenoyl-CoA [endoplasmic reticulum] + L-carnitine [endoplasmic reticulum] + 7.215e-06 prot_P43155 [extracellular] → CoA [endoplasmic reticulum] + gamma-linolenoylcarnitine [endoplasmic reticulum] | several | - | CRAT | -
(No1) | CoA [endoplasmic reticulum] + gamma-linolenoylcarnitine [endoplasmic reticulum] + 7.215e-06 prot_P43155 [extracellular] → gamma-linolenoyl-CoA [endoplasmic reticulum] + L-carnitine [endoplasmic reticulum] | several | - | CRAT | -
(reversible) (No1) | dihomo-gamma-linolenoyl-CoA [endoplasmic reticulum] + L-carnitine [endoplasmic reticulum] + 7.215e-06 prot_P43155 [extracellular] → CoA [endoplasmic reticulum] + eicosatrienoylcarnitine [endoplasmic reticulum] | several | - | CRAT | -
(No1) | CoA [endoplasmic reticulum] + eicosatrienoylcarnitine [endoplasmic reticulum] + 7.215e-06 prot_P43155 [extracellular] → dihomo-gamma-linolenoyl-CoA [endoplasmic reticulum] + L-carnitine [endoplasmic reticulum] | several | - | CRAT | -
(reversible) (No1) | arachidonyl-CoA [endoplasmic reticulum] + L-carnitine [endoplasmic reticulum] + 7.215e-06 prot_P43155 [extracellular] → arachidonyl-carnitine [endoplasmic reticulum] + CoA [endoplasmic reticulum] | several | - | CRAT | -
(No1) | arachidonyl-carnitine [endoplasmic reticulum] + CoA [endoplasmic reticulum] + 7.215e-06 prot_P43155 [extracellular] → arachidonyl-CoA [endoplasmic reticulum] + L-carnitine [endoplasmic reticulum] | several | - | CRAT | -
(reversible) (No1) | L-carnitine [endoplasmic reticulum] + tricosanoyl-CoA [endoplasmic reticulum] + 7.215e-06 prot_P43155 [extracellular] → CoA [endoplasmic reticulum] + tricosanoylcarnitine [endoplasmic reticulum] | several | - | CRAT | -
(No1) | CoA [endoplasmic reticulum] + tricosanoylcarnitine [endoplasmic reticulum] + 7.215e-06 prot_P43155 [extracellular] → L-carnitine [endoplasmic reticulum] + tricosanoyl-CoA [endoplasmic reticulum] | several | - | CRAT | -
(reversible) (No1) | L-carnitine [endoplasmic reticulum] + tetracosanoyl-CoA [endoplasmic reticulum] + 7.215e-06 prot_P43155 [extracellular] → CoA [endoplasmic reticulum] + tetracosanoylcarnitine [endoplasmic reticulum] | several | - | CRAT | -
(No1) | CoA [endoplasmic reticulum] + tetracosanoylcarnitine [endoplasmic reticulum] + 7.215e-06 prot_P43155 [extracellular] → L-carnitine [endoplasmic reticulum] + tetracosanoyl-CoA [endoplasmic reticulum] | several | - | CRAT | -
(reversible) (No1) | hexacosanoyl-CoA [endoplasmic reticulum] + L-carnitine [endoplasmic reticulum] + 7.215e-06 prot_P43155 [extracellular] → CoA [endoplasmic reticulum] + hexacosanoylcarnitine [endoplasmic reticulum] | several | - | CRAT | -
(No1) | CoA [endoplasmic reticulum] + hexacosanoylcarnitine [endoplasmic reticulum] + 7.215e-06 prot_P43155 [extracellular] → hexacosanoyl-CoA [endoplasmic reticulum] + L-carnitine [endoplasmic reticulum] | several | - | CRAT | -
(reversible) (arm) | L-carnitine + tricosanoyl-CoA → pmet_HMR_2906_REV | cytosol | - | CPT1A or CPT1B | -
(reversible) (No1) | 0.0057438 prot_P50416 [extracellular] + pmet_HMR_2906_REV [cytosol] → CoA [cytosol] + tricosanoylcarnitine [cytosol] | several | - | CPT1A | -
(arm) | CoA + tricosanoylcarnitine → pmet_HMR_2906 | cytosol | - | CPT1A or CPT1B | -
(No1) | 0.0057438 prot_P50416 [extracellular] + pmet_HMR_2906 [cytosol] → L-carnitine [cytosol] + tricosanoyl-CoA [cytosol] | several | - | CPT1A | -
(reversible) (arm) | L-carnitine + tetracosanoyl-CoA → pmet_HMR_2909_REV | cytosol | - | CPT1A or CPT1B | -
(reversible) (No1) | 0.0057438 prot_P50416 [extracellular] + pmet_HMR_2909_REV [cytosol] → CoA [cytosol] + tetracosanoylcarnitine [cytosol] | several | - | CPT1A | -
(arm) | CoA + tetracosanoylcarnitine → pmet_HMR_2909 | cytosol | - | CPT1A or CPT1B | -
(No1) | 0.0057438 prot_P50416 [extracellular] + pmet_HMR_2909 [cytosol] → L-carnitine [cytosol] + tetracosanoyl-CoA [cytosol] | several | - | CPT1A | -
(reversible) (arm) | hexacosenoyl-CoA + L-carnitine → pmet_HMR_2918_REV | cytosol | - | CPT1A or CPT1B | -
(reversible) (No1) | 0.0057438 prot_P50416 [extracellular] + pmet_HMR_2918_REV [cytosol] → CoA [cytosol] + hexacosenoylcarnitine [cytosol] | several | - | CPT1A | -
(arm) | CoA + hexacosenoylcarnitine → pmet_HMR_2918 | cytosol | - | CPT1A or CPT1B | -
(No1) | 0.0057438 prot_P50416 [extracellular] + pmet_HMR_2918 [cytosol] → hexacosenoyl-CoA [cytosol] + L-carnitine [cytosol] | several | - | CPT1A | -
(No2) | 0.0057438 prot_Q92523 [extracellular] + pmet_HMR_2918 [cytosol] → hexacosenoyl-CoA [cytosol] + L-carnitine [cytosol] | several | - | CPT1B | -
(reversible) (No2) | 0.0057438 prot_Q92523 [extracellular] + pmet_HMR_2918_REV [cytosol] → CoA [cytosol] + hexacosenoylcarnitine [cytosol] | several | - | CPT1B | -
(No2) | 0.0057438 prot_Q92523 [extracellular] + pmet_HMR_2909 [cytosol] → L-carnitine [cytosol] + tetracosanoyl-CoA [cytosol] | several | - | CPT1B | -
(reversible) (No2) | 0.0057438 prot_Q92523 [extracellular] + pmet_HMR_2909_REV [cytosol] → CoA [cytosol] + tetracosanoylcarnitine [cytosol] | several | - | CPT1B | -
(No2) | 0.0057438 prot_Q92523 [extracellular] + pmet_HMR_2906 [cytosol] → L-carnitine [cytosol] + tricosanoyl-CoA [cytosol] | several | - | CPT1B | -
(reversible) (No2) | 0.0057438 prot_Q92523 [extracellular] + pmet_HMR_2906_REV [cytosol] → CoA [cytosol] + tricosanoylcarnitine [cytosol] | several | - | CPT1B | -
(No2) | 0.0057438 prot_Q92523 [extracellular] + pmet_HMR_2915 [cytosol] → hexacosanoyl-CoA [cytosol] + L-carnitine [cytosol] | several | - | CPT1B | -
(reversible) (No2) | 0.0057438 prot_Q92523 [extracellular] + pmet_HMR_2930_REV [cytosol] → (6Z,9Z,12Z,15Z,18Z,21Z)-tetracosahexaenoyl-CoA [cytosol] + L-carnitine [cytosol] | several | - | CPT1B | -
(reversible) (No2) | 0.0057438 prot_Q92523 [extracellular] + pmet_HMR_2927_REV [cytosol] → (6Z,9Z,12Z,15Z,18Z)-tetracosapentaenoyl-CoA [cytosol] + L-carnitine [cytosol] | several | - | CPT1B | -
(reversible) (No2) | 0.0057438 prot_Q92523 [extracellular] + pmet_HMR_2924_REV [cytosol] → (9Z,12Z,15Z,18Z)-tetracosatetraenoyl-CoA [cytosol] + L-carnitine [cytosol] | several | - | CPT1B | -
(reversible) (No2) | 0.0057438 prot_Q92523 [extracellular] + pmet_HMR_2921_REV [cytosol] → (9Z,12Z,15Z,18Z,21Z)-tetracosapentaenoyl-CoA [cytosol] + L-carnitine [cytosol] | several | - | CPT1B | -
(reversible) (No2) | 0.0057438 prot_Q92523 [extracellular] + pmet_HMR_2912_REV [cytosol] → (15Z)-tetracosenoyl-CoA [cytosol] + L-carnitine [cytosol] | several | - | CPT1B | -

Subsystem: Carnitine shuttle (endoplasmic reticular)